Hydrogen sulfide biosynthesis in Neptuniibacter caesariensis

Class: Sulfur metabolism. Proteins placed by automatic annotation (unreviewed entries).

Sub-pathway: sulfite from sulfate
Step 1 of 3: sulfate adenylyltransferase (EC 2.7.7.4). Genes: cysD (MED92_16640, A0A7U8C2X3), cysN (MED92_15418, A0A7U8C963), cysD (MED92_15423, A0A7U8GTS4)
  sulfate + ATP + H(+) = adenosine 5'-phosphosulfate + diphosphate [RHEA:18133]
Step 1 of 3: sulfate adenylyltransferase (EC 2.7.7.4); adenylyl-sulfate kinase (EC 2.7.1.25). Genes: cysC (MED92_16645, A0A7U8C4A8)
  sulfate + ATP + H(+) = adenosine 5'-phosphosulfate + diphosphate [RHEA:18133]
  adenosine 5'-phosphosulfate + ATP = 3'-phosphoadenylyl sulfate + ADP + H(+) [RHEA:24152]
